Organism: Paraburkholderia rhizosphaerae. Proteins placed by automatic annotation (unreviewed entries).

Member: pyrroloquinoline-quinone synthase (EC 1.3.3.11). Genes: pqqC (BX592_10527, A0A4R8LW65)
  6-(2-amino-2-carboxyethyl)-7,8-dioxo-1,2,3,4,7,8-hexahydroquinoline-2,4-dicarboxylate + 3 O2 = pyrroloquinoline quinone + 2 H2O2 + 2 H2O + H(+) [RHEA:10692]
Member: PqqA peptide cyclase (EC 1.21.98.4). Genes: pqqE (BX592_10525, A0A4R8LZ58)
  [PQQ precursor protein] + S-adenosyl-L-methionine = E-Y cross-linked-[PQQ precursor protein] + 5'-deoxyadenosine + L-methionine + H(+) [RHEA:56836]
Other members. Genes: pqqB (BX592_10528, A0A4R8LW76), pqqD (BX592_10526, A0A4R8LWW2)

Pathway: pyrroloquinoline quinone biosynthesis (cofactor biosynthesis) in Paraburkholderia rhizosphaerae.
